Entner-Doudoroff pathway in Croceicoccus ponticola

Class: Carbohydrate metabolism. Proteins placed by automatic annotation (unreviewed entries).

Member: phosphogluconate dehydratase (EC 4.2.1.12). Genes: edd (EKN06_08190, A0A437GX00)
  6-phospho-D-gluconate = 2-dehydro-3-deoxy-6-phospho-D-gluconate + H2O [RHEA:17277]
